# Human T-cell leukemia virus 1 infection - Macaca nemestrina (pig-tailed macaque)
KEGG pathway mni05166
Organism: Macaca nemestrina (pig-tailed macaque) (Eukaryotes > Animals > Mammals > Primates)
Projected from a reference pathway through KEGG orthologs, so not all of it need apply to this organism.
Class: Human Diseases > Infectious disease: viral

[Interactions and regulation (reference wiring, genes placed by orthology)]
MYC induces expression of CCND2.
ITGAL/ITGB2 binds ICAM1.
ICAM1 activates HRAS/KRAS/NRAS.
HRAS/KRAS/NRAS activates MAP2K1/MAP2K2.
MAP2K1/MAP2K2 activates MAPK1/MAPK3.
ICAM1 binds ITGAL/ITGB2.
CALR indirectly activates Calcium cation.
Calcium cation activates PPP3CB group (PPP3CB, PPP3CC, PPP3CA, PPP3R1, PPP3R2).
PPP3CB group activates NFATC1 group (NFATC1, NFATC2, NFATC3, NFATC4) by dephosphorylation.
NFATC1 group induces expression of IL2.
CANX indirectly activates Calcium cation.
IL2RB/IL2RG activates JAK1/JAK3.
JAK1/JAK3 activates STAT5A/STAT5B by phosphorylation.
STAT5A/STAT5B induces expression of IL2.
B2M binds MANE-B group (MANE-B, Mane-B, MANE-F, MANE-A, MANE-E, 105466239 [MHC1], 105466472 [MHC1], 105467297 [MHC1], 105469851 [MHC1], 105491570 [MHC1], 105497650 [MHC1], 105497653 [MHC1], 105498601 [MHC1]).
FDPS/105463444 [FDPS] indirectly activates HRAS/KRAS/NRAS.
CDKN2B inhibits the complex of CDK4 + CCND1/CCND2/CCND3.
The complex of CDK4 + CCND1/CCND2/CCND3 phosphorylates RB1.
RB1 dissociates from E2F1/E2F2/E2F3.
MAD1L1 activates the complex of BUB1B + MAD2L1 + BUB3.
MAD2L1 inhibits CDC20.
BUB1B inhibits JUN.
JUN induces expression of MMP7.
ANAPC2 group (ANAPC2, CDC27, ANAPC4, ANAPC5, CDC16, ANAPC7, CDC23, ANAPC10, ANAPC11, CDC26, ANAPC13, ANAPC15, ANAPC16) inhibits PTTG1/PTTG2 and CCNB2 by ubiquitination.
PTTG1/PTTG2 inhibits ESPL1.
ATM/ATR activates CHEK1/CHEK2 by phosphorylation.
CHEK1/CHEK2 activates TP53 by phosphorylation.
TP53 induces expression of CDKN1A.
CDKN1A inhibits the complex of CCNA1 group (CCNA1, CCNA2, CCNE1, CCNE2) + CDK2.
The complex of CCNA1 group + CDK2 phosphorylates RB1.
CDKN2A inhibits the complex of CDK4 + CCND1/CCND2/CCND3.
TNF activates TNFRSF1A.
TNFRSF1A indirectly activates MAP3K1 and MAP3K3.
MAP3K3 activates the complex of IKBKB + 105471007 [IKBKG] + CHUK by phosphorylation.
The complex of IKBKB + 105471007 [IKBKG] + CHUK phosphorylates NFKBIA.
NFKBIA dissociates from NFKB1/RELA.
NFKB1/RELA induces expression of IL2, IL2RA, IL15, IL15RA, IL6, CSF2, LTA, BCL2L1 and XIAP.
MAP3K1 activates MAP2K4 by phosphorylation.
MAP2K4 activates MAPK10/MAPK9/MAPK8 by phosphorylation.
MAPK10/MAPK9/MAPK8 activates JUN by phosphorylation.
IL1R1/IL1R2 indirectly activates MAP3K3.
105471202 [TRBV] indirectly activates MAP3K3.
PIK3R1 group (PIK3R1, PIK3R2, PIK3R3, PIK3CB, PIK3CD, PIK3CA) activates Phosphatidylinositol-3,4,5-trisphosphate.
Phosphatidylinositol-3,4,5-trisphosphate activates AKT3/AKT1/AKT2.
AKT3/AKT1/AKT2 indirectly activates JUN and the complex of IKBKB + 105471007 [IKBKG] + CHUK.
DLG1 activates PTEN.
PTEN inhibits Phosphatidylinositol-3,4,5-trisphosphate.
CD3D/CD3E/CD3G indirectly activates MAP3K3.
LTBR indirectly activates MAP3K14.
MAP3K14 activates CHUK by phosphorylation.
CHUK activates NFKB2.
NFKB2 induces expression of IL2, IL2RA, IL15, IL15RA, IL6, CSF2, LTA, BCL2L1 and XIAP.
CD40 indirectly activates MAP3K14.
TNFRSF13C indirectly activates MAP3K14.
105471007 [IKBKG] activates CHUK.
TGFB1/TGFB2/TGFB3 activates TGFBR1/TGFBR2.
TGFBR1/TGFBR2 activates SMAD2/SMAD3 by phosphorylation.
ADCY1 group (ADCY1, ADCY2, ADCY3, ADCY4, ADCY5, ADCY6, ADCY7, ADCY8, ADCY9) activates 3',5'-Cyclic AMP.
3',5'-Cyclic AMP activates PRKACB/PRKACG/PRKACA.
PRKACB/PRKACG/PRKACA activates CREB1 group (CREB1, CREB3L2, CREB3L1, CREB3, CREB3L3, CREB3L4, ATF2, ATF4, CREB5, ATF6B) by phosphorylation.
CREB1 group induces expression of CCND1.
NFYB induces expression of 105467354 [MHC2] group (105467354 [MHC2], 105467356 [MHC2], 105467357 [MHC2], 105467361 [MHC2], 105470432 [MHC2], 105470433 [MHC2], 105474413 [MHC2], 105474415 [MHC2], 105474416 [MHC2], 105474417 [MHC2], 105474426 [MHC2], 105474428 [MHC2], 105474430 [MHC2], 105474433 [MHC2], 105474435 [MHC2], 105474436 [MHC2], 105474570 [MHC2]).
The complex of SRF + ELK4 group (ELK4, ELK1, SPI1, ETS1, ETS2) induces expression of FOS, EGR1, FOSL1 and EGR2.
TCF3 induces expression of POLB, LCK, BAX and CDKN2C.
MYC induces expression of TERT.

[Genes]
105463444: farnesyl pyrophosphate synthase-like [K00787; EC 2.5.1.1, 2.5.1.10]
FDPS (105498017): farnesyl pyrophosphate synthase isoform X1 [K00787; EC 2.5.1.1, 2.5.1.10]
PIK3CB (105469947): phosphatidylinositol 4,5-bisphosphate 3-kinase catalytic subunit beta isoform isoform X1 [K00922; EC 2.7.1.153]
PIK3CD (105478978): phosphatidylinositol 4,5-bisphosphate 3-kinase catalytic subunit delta isoform isoform X1 [K00922; EC 2.7.1.153]
PIK3CA (105489973): phosphatidylinositol 4,5-bisphosphate 3-kinase catalytic subunit alpha isoform [K00922; EC 2.7.1.153]
PTEN (105480917): phosphatidylinositol 3,4,5-trisphosphate 3-phosphatase and dual-specificity protein phosphatase PTEN isoform X1 [K01110; EC 3.1.3.16, 3.1.3.48, 3.1.3.67]
MMP7 (105493713): matrilysin [K01397; EC 3.4.24.23]
CDK4 (105474081): cyclin-dependent kinase 4 [K02089; EC 2.7.11.22]
BAX (105478665): apoptosis regulator BAX isoform X1 [K02159]
BUB3 (105470018): mitotic checkpoint protein BUB3 isoform X1 [K02180]
CDK2 (105474169): cyclin-dependent kinase 2 isoform X1 [K02206; EC 2.7.11.22]
CHEK1 (105476258): serine/threonine-protein kinase Chk1 isoform X1 [K02216; EC 2.7.11.1]
POLB (105476526): DNA polymerase beta [K02330; EC 2.7.7.7, 4.2.99.-]
ESPL1 (105474391): LOW QUALITY PROTEIN: separin [K02365; EC 3.4.22.49]
MAD2L1 (105486164): mitotic spindle assembly checkpoint protein MAD2A [K02537]
NFKB1 (105486337): nuclear factor NF-kappa-B p105 subunit isoform X3 [K02580]
PIK3R1 (105475205): phosphatidylinositol 3-kinase regulatory subunit alpha isoform X1 [K02649]
PIK3R2 (105488082): LOW QUALITY PROTEIN: phosphatidylinositol 3-kinase regulatory subunit beta [K02649]
PIK3R3 (105494953): LOW QUALITY PROTEIN: phosphatidylinositol 3-kinase regulatory subunit gamma [K02649]
ETS1 (105476220): protein C-ets-1 isoform X1 [K02678]
HRAS (105494134): GTPase HRas isoform X1 [K02833]
TBPL1 (105465643): transcription initiation factor TFIID TATA-box-binding protein [K03120]
TBPL2 (105473587): transcription initiation factor TFIID TATA-box-binding protein [K03120]
TBP (105487626): transcription initiation factor TFIID TATA-box-binding protein [K03120]
TNF (105497642): tumor necrosis factor isoform X2 [K03156]
TNFRSF1A (105484176): tumor necrosis factor receptor superfamily member 1A [K03158]
LTBR (105484178): lymphotoxin beta receptor TNFR superfamily member 3 [K03159]
CD40 (105496469): tumor necrosis factor receptor superfamily member 5 [K03160]
ANAPC2 (105471971): anaphase-promoting complex subunit 2 [K03349]
CDC27 (105483066): cell division cycle protein 27 homolog isoform X1 [K03350]
ANAPC4 (105487829): anaphase-promoting complex subunit 4 isoform X1 [K03351]
ANAPC5 (105495493): LOW QUALITY PROTEIN: anaphase-promoting complex subunit 5 [K03352]
CDC16 (105485230): cell division cycle protein 16 homolog isoform X1 [K03353]
ANAPC7 (105493734): LOW QUALITY PROTEIN: anaphase-promoting complex subunit 7 [K03354]
CDC23 (105467082): cell division cycle protein 23 homolog [K03355]
ANAPC10 (105463406): anaphase-promoting complex subunit 10 isoform X1 [K03357]
ANAPC11 (105469391): anaphase-promoting complex subunit 11 [K03358]
CDC26 (105487050): anaphase-promoting complex subunit CDC26 isoform X1 [K03359]
CDC20 (105494879): cell division cycle protein 20 homolog [K03363]
PRKACB (105482741): cAMP-dependent protein kinase catalytic subunit beta isoform X1 [K04345; EC 2.7.11.11]
PRKACG (105491778): cAMP-dependent protein kinase catalytic subunit gamma [K04345; EC 2.7.11.11]
PRKACA (105498103): cAMP-dependent protein kinase catalytic subunit alpha isoform X1 [K04345; EC 2.7.11.11]
PPP3CB (105466019): serine/threonine-protein phosphatase 2B catalytic subunit beta isoform isoform X1 [K04348; EC 3.1.3.16]
PPP3CC (105482080): serine/threonine-protein phosphatase 2B catalytic subunit gamma isoform isoform X1 [K04348; EC 3.1.3.16]
PPP3CA (105486352): serine/threonine-protein phosphatase 2B catalytic subunit alpha isoform isoform X1 [K04348; EC 3.1.3.16]
MAP2K1 (105488275): dual specificity mitogen-activated protein kinase kinase 1 [K04368; EC 2.7.12.2]
MAP2K2 (105485357): dual specificity mitogen-activated protein kinase kinase 2 isoform X1 [K04369; EC 2.7.12.2]
MAPK1 (105480656): LOW QUALITY PROTEIN: mitogen-activated protein kinase 1 [K04371; EC 2.7.11.24]
MAPK3 (105482882): mitogen-activated protein kinase 3 [K04371; EC 2.7.11.24]
ATF4 (105464416): cyclic AMP-dependent transcription factor ATF-4 [K04374]
ELK1 (105463962): ETS domain-containing protein Elk-1 [K04375]
ELK4 (105484824): ETS domain-containing protein Elk-4 [K04376]
MYC (105492792): myc proto-oncogene protein isoform X1 [K04377]
SRF (105489580): serum response factor [K04378]
FOS (105495778): proto-oncogene c-Fos [K04379]
IL1R1 (105490126): interleukin 1 receptor type I [K04386]
IL1R2 (105490122): interleukin 1 receptor type II [K04387]
TGFBR2 (105470963): TGF-beta receptor type-2 isoform X1 [K04388; EC 2.7.11.30]
MAP3K1 (105499405): mitogen-activated protein kinase kinase kinase 1 isoform X1 [K04416; EC 2.7.11.25]
MAP3K3 (105483039): mitogen-activated protein kinase kinase kinase 3 isoform X1 [K04421; EC 2.7.11.25]
MAP2K4 (105473552): dual specificity mitogen-activated protein kinase kinase 4 isoform X1 [K04430; EC 2.7.12.2]
MAPK10 (105479668): mitogen-activated protein kinase 10 isoform X1 [K04440; EC 2.7.11.24]
MAPK9 (105484084): mitogen-activated protein kinase 9 [K04440; EC 2.7.11.24]
MAPK8 (105486663): mitogen-activated protein kinase 8 isoform X1 [K04440; EC 2.7.11.24]
NFATC1 (105489353): nuclear factor of activated T-cells, cytoplasmic 1 [K04446]
JUN (105495146): transcription factor AP-1 [K04448]
ATF2 (105483203): cyclic AMP-dependent transcription factor ATF-2 isoform X1 [K04450]
TP53 (105473688): cellular tumor antigen p53 [K04451]
AKT3 (105474669): RAC-gamma serine/threonine-protein kinase isoform X1 [K04456; EC 2.7.11.1]
AKT1 (105489842): RAC-alpha serine/threonine-protein kinase [K04456; EC 2.7.11.1]
AKT2 (105495343): RAC-beta serine/threonine-protein kinase isoform X1 [K04456; EC 2.7.11.1]
MAP3K14 (105468661): mitogen-activated protein kinase kinase kinase 14 [K04466; EC 2.7.11.25]
CHUK (105478402): inhibitor of nuclear factor kappa-B kinase subunit alpha isoform X1 [K04467; EC 2.7.11.10]
NFKB2 (105478350): nuclear factor of kappa light polypeptide gene enhancer in B-cells 2 [K04469]
EP300 (105464388): histone acetyltransferase p300 [K04498; EC 2.3.1.48]
CREBBP (105467854): CREB-binding protein isoform X1 [K04498; EC 2.3.1.48]
SMAD2 (105489370): mothers against decapentaplegic homolog 2 isoform X1 [K04500]
SMAD4 (105489417): mothers against decapentaplegic homolog 4 [K04501]
FOSL1 (105469604): fos-like antigen 1 [K04502]
CCND1 (105469727): G1/S-specific cyclin-D1 [K04503]
BCL2L1 (105496162): bcl-2-like protein 1 isoform X1 [K04570]
TGFBR1 (105477209): TGF-beta receptor type-1 isoform X1 [K04674; EC 2.7.11.30]
CDKN2B (105498411): cyclin-dependent kinase 4 inhibitor B [K04685]
XIAP (105468434): E3 ubiquitin-protein ligase XIAP [K04725; EC 2.3.2.27]
ATM (105493755): serine-protein kinase ATM [K04728; EC 2.7.11.1]
NFKBIA (105477978): NF-kappa-B inhibitor alpha [K04734]
RELA (105469585): transcription factor p65 isoform X1 [K04735]
IL2RA (105494366): interleukin-2 receptor subunit alpha isoform X1 [K05068]
IL2RB (105464497): interleukin-2 receptor subunit beta isoform X2 [K05069]
IL2RG (105476651): cytokine receptor common subunit gamma [K05070]
IL15RA (105494369): interleukin 15 receptor alpha [K05074]
TNFRSF13C (105464546): tumor necrosis factor receptor superfamily member 13C [K05151]
IL6 (105475680): interleukin-6 isoform X1 [K05405]
CSF2 (105467187): granulocyte-macrophage colony-stimulating factor [K05427]
IL2 (105486135): interleukin-2 precursor [K05429]
IL15 (105493292): interleukin 15 [K05433]
LTA (105497641): lymphotoxin alpha (TNF superfamily, member 1) [K05468]
ITGAL (105483005): LOW QUALITY PROTEIN: integrin alpha-L [K05718]
TSPO (105464324): translocator protein [K05770]
TSPO2 (105489650): translocator protein 2 [K05770]
LCK (105494636): tyrosine-protein kinase Lck isoform X1 [K05856; EC 2.7.10.2]
VDAC1 (105467147): voltage-dependent anion-selective channel protein 1 [K05862]
SLC25A4 (105466570): ADP/ATP translocase 1 [K05863]
SLC25A5 (105468552): LOW QUALITY PROTEIN: ADP/ATP translocase 2 [K05863]
SLC25A6 (105478053): ADP/ATP translocase 3 [K05863]
SLC25A31 (105486103): ADP/ATP translocase 4 [K05863]
CREB1 (105468005): cyclic AMP-responsive element-binding protein 1 isoform X1 [K05870]
KAT2A (105472132): histone acetyltransferase KAT2A [K06062; EC 2.3.1.48]
KAT2B (105488963): histone acetyltransferase KAT2B [K06062; EC 2.3.1.48]
PPP3R1 (105465186): calcineurin subunit B type 1 isoform X1 [K06268]
PPP3R2 (105480992): calcineurin subunit B type 2 [K06268]
TLN1 (105485738): talin-1 isoform X1 [K06271]
TLN2 (105489073): talin-2 isoform X1 [K06271]
CD3D (105476413): T-cell surface glycoprotein CD3 delta chain isoform X1 [K06450]
CD3E (105476414): T-cell surface glycoprotein CD3 epsilon chain [K06451]
CD3G (105476412): T-cell surface glycoprotein CD3 gamma chain isoform X1 [K06452]
CD4 (105484203): T-cell surface glycoprotein CD4 [K06454]
ITGB2 (105472505): integrin beta-2 isoform X1 [K06464]
ICAM1 (105476548): intercellular adhesion molecule 1 [K06490]
RB1 (105490695): retinoblastoma-associated protein isoform X1 [K06618]
E2F3 (105482518): transcription factor E2F3 isoform X1 [K06620]
CDKN2A (105498410): cyclin-dependent kinase inhibitor 2A [K06621]
CDKN2C (105495030): cyclin-dependent kinase inhibitor 2C [K06622]
CDKN1A (105474528): cyclin-dependent kinase inhibitor 1 [K06625]
CCNE1 (105487658): G1/S-specific cyclin-E1 isoform X1 [K06626]
CCNE2 (105497230): G1/S-specific cyclin-E2 isoform X1 [K06626]
CCNA1 (105486045): cyclin-A1 isoform X1 [K06627]
CCNA2 (105486148): cyclin-A2 [K06627]
PTTG1 (105482320): securin [K06635]
PTTG2 (105487749): LOW QUALITY PROTEIN: securin-2 [K06635]
BUB1B (105493198): mitotic checkpoint serine/threonine-protein kinase BUB1 beta [K06637; EC 2.7.11.1]
ATR (105469998): serine/threonine-protein kinase ATR [K06640; EC 2.7.11.1]
CHEK2 (105487285): serine/threonine-protein kinase Chk2 isoform X3 [K06641; EC 2.7.11.1]
MAD1L1 (105483405): mitotic spindle assembly checkpoint protein MAD1 isoform X1 [K06679]
NRP1 (105479920): neuropilin 1 [K06724]
MANE-B (105464109): HLA class I histocompatibility antigen, B-14 alpha chain [K06751]
Mane-B (105464135): class I histocompatibility antigen, Gogo-B*0101 alpha chain-like precursor [K06751]
MANE-B (105464138): LOW QUALITY PROTEIN: HLA class I histocompatibility antigen, B-67 alpha chain [K06751]
105466239: class I histocompatibility antigen, Gogo-B*0103 alpha chain [K06751]
105466472: class I histocompatibility antigen, Gogo-B*0103 alpha chain-like isoform X1 [K06751]
MANE-B (105466487): class I histocompatibility antigen, Gogo-B*0102 alpha chain isoform X1 [K06751]
105467297: class I histocompatibility antigen, Gogo-B*0101 alpha chain [K06751]
Mane-B (105467986): HLA class I histocompatibility antigen, B-45 alpha chain-like precursor [K06751]
Mane-B (105468977): class I histocompatibility antigen, Gogo-B*0103 alpha chain-like precursor [K06751]
105469851: LOW QUALITY PROTEIN: popy Class I histocompatibility antigen, A-1 alpha chain [K06751]
MANE-B (105471000): class I histocompatibility antigen, Gogo-B*0101 alpha chain [K06751]
MANE-F (105491567): mamu class I histocompatibility antigen, alpha chain F [K06751]
105491570: HLA class I histocompatibility antigen, A-24 alpha chain [K06751]
105497650: HLA class I histocompatibility antigen, B-14 alpha chain-like [K06751]
105497653: HLA class I histocompatibility antigen, B-14 alpha chain-like isoform X1 [K06751]
MANE-A (105498584): LOW QUALITY PROTEIN: popy Class I histocompatibility antigen, A-1 alpha chain [K06751]
105498601: popy Class I histocompatibility antigen, A-1 alpha chain-like [K06751]
MANE-E (105498605): popy class I histocompatibility antigen, alpha chain E isoform X2 [K06751]
MANE-E (105498640): patr class I histocompatibility antigen, alpha chain E [K06751]
105467354: HLA class II histocompatibility antigen, DRB1-9 beta chain precursor [K06752]
105467356: HLA class II histocompatibility antigen, DRB1-11 beta chain precursor [K06752]
105467357: mamu class II histocompatibility antigen, DR alpha chain precursor [K06752]
105467361: HLA class II histocompatibility antigen, DRB1-1 beta chain-like [K06752]
105470432: HLA class II histocompatibility antigen, DQ alpha 1 chain precursor [K06752]
105470433: HLA class II histocompatibility antigen, DQ beta 1 chain precursor [K06752]
105474413: HLA class II histocompatibility antigen, DRB1-11 beta chain [K06752]
105474415: HLA class II histocompatibility antigen, DQ alpha 1 chain [K06752]
105474416: HLA class II histocompatibility antigen, DQ beta 1 chain [K06752]
105474417: HLA class II histocompatibility antigen, DO beta chain [K06752]
105474426: HLA class II histocompatibility antigen, DM beta chain isoform X1 [K06752]
105474428: HLA class II histocompatibility antigen, DM alpha chain isoform X1 [K06752]
105474430: HLA class II histocompatibility antigen, DO alpha chain isoform X1 [K06752]
105474433: HLA class II histocompatibility antigen, DP beta 1 chain [K06752]
105474435: HLA class II histocompatibility antigen, DP alpha 1 chain precursor [K06752]
105474436: HLA class II histocompatibility antigen, DP beta 1 chain-like isoform X1 [K06752]
105474570: HLA class II histocompatibility antigen, DRB1-1 beta chain-like [K06752]
IKBKB (105476527): inhibitor of nuclear factor kappa-B kinase subunit beta isoform X1 [K07209; EC 2.7.11.10]
105471007: LOW QUALITY PROTEIN: NF-kappa-B essential modulator-like [K07210]
SLC2A1 (105494864): solute carrier family 2, facilitated glucose transporter member 1 [K07299]
KRAS (105492133): GTPase KRas isoform X1 [K07827]
NRAS (105479146): GTPase NRas [K07828]
RAN (105490533): GTP-binding nuclear protein Ran isoform X1 [K07936]
ADCY1 (105494232): adenylate cyclase type 1 [K08041; EC 4.6.1.1]
ADCY2 (105489474): adenylate cyclase type 2 [K08042; EC 4.6.1.1]
ADCY3 (105479810): adenylate cyclase type 3 isoform X1 [K08043; EC 4.6.1.1]
ADCY4 (105477872): adenylate cyclase type 4 isoform X1 [K08044; EC 4.6.1.1]
ADCY5 (105470270): adenylate cyclase type 5 [K08045; EC 4.6.1.1]
ADCY6 (105492900): adenylate cyclase type 6 [K08046; EC 4.6.1.1]
ADCY7 (105492251): adenylate cyclase type 7 [K08047; EC 4.6.1.1]
ADCY8 (105492815): adenylate cyclase type 8 isoform X1 [K08048; EC 4.6.1.1]
ADCY9 (105467851): adenylate cyclase type 9 isoform X1 [K08049; EC 4.6.1.1]
CANX (105484086): calnexin [K08054]
B2M (105491177): beta-2-microglobulin isoform X1 [K08055]
CALR (105465060): calreticulin [K08057]
NFYB (105497722): nuclear transcription Y subunit beta [K08065]
TRRAP (105497708): transformation/transcription domain-associated protein isoform X1 [K08874]
CREB5 (105475779): cyclic AMP-responsive element-binding protein 5 isoform X1 [K09047]
CREB3L2 (105471318): cyclic AMP-responsive element-binding protein 3-like protein 2 isoform X1 [K09048]
CREB3L1 (105471659): cyclic AMP-responsive element-binding protein 3-like protein 1 isoform X3 [K09048]
CREB3 (105485736): cyclic AMP-responsive element-binding protein 3 [K09048]
CREB3L3 (105487183): cyclic AMP-responsive element-binding protein 3-like protein 3 [K09048]
CREB3L4 (105497957): cyclic AMP-responsive element-binding protein 3-like protein 4 isoform X1 [K09048]
ATF6B (105497591): cyclic AMP-dependent transcription factor ATF-6 beta isoform X1 [K09049]
TCF3 (105486025): transcription factor E2-alpha [K09063]
EGR1 (105467076): early growth response protein 1 [K09203]
MSX1 (105465845): homeobox protein MSX [K09341]
MSX2 (105480911): homeobox protein MSX [K09341]
E2F2 (105494424): LOW QUALITY PROTEIN: transcription factor E2F2 [K09389]
SPI1 (105471688): transcription factor PU.1 [K09438]
CCND2 (105484147): G1/S-specific cyclin-D2 [K10151]
CCND3 (105489611): G1/S-specific cyclin-D3 isoform X1 [K10152]
105471202: LOW QUALITY PROTEIN: uncharacterized protein LOC105471202 [K10785]
TERT (105464568): telomerase reverse transcriptase isoform X1 [K11126; EC 2.7.7.49]
JAK1 (105498461): tyrosine-protein kinase JAK1 isoform X1 [K11217; EC 2.7.10.2]
JAK3 (105486722): tyrosine-protein kinase JAK3 [K11218; EC 2.7.10.2]
STAT5A (105472122): signal transducer and activator of transcription 5A [K11223]
STAT5B (105472124): LOW QUALITY PROTEIN: signal transducer and activator of transcription 5B [K11224]
KAT5 (105469586): histone acetyltransferase KAT5 isoform X1 [K11304; EC 2.3.1.48]
DLG1 (105470793): disks large homolog 1 isoform X1 [K12076]
ANAPC13 (105469896): anaphase-promoting complex subunit 13 [K12456]
EGR2 (105466162): early growth response protein 2 [K12496]
TGFB1 (105495300): transforming growth factor beta-1 [K13375]
TGFB2 (105493507): transforming growth factor beta-2 isoform X1 [K13376]
TGFB3 (105495762): transforming growth factor beta-3 [K13377]
XPO1 (105465108): exportin-1 isoform X1 [K14290]
VDAC2 (105465993): voltage-dependent anion-selective channel protein 2 [K15040]
VDAC3 (105476522): voltage-dependent anion-selective channel protein 3 isoform X1 [K15041]
RANBP3 (105484794): Ran-binding protein 3 [K15304]
VAC14 (105491296): vacuole morphology and inheritance protein 14 [K15305]
RANBP1 (105480711): Ran-binding protein 1 [K15306]
GPS2 (105473354): G protein pathway suppressor 2 [K15307]
ZFP36 (105495372): tristetraprolin [K15308]
CRTC1 (105485505): CREB-regulated transcription coactivator 1 isoform X1 [K15309]
CRTC2 (105497954): CREB-regulated transcription coactivator 2 isoform X1 [K16333]
CRTC3 (105488298): CREB-regulated transcription coactivator 3 [K16334]
NFATC2 (105470668): nuclear factor of activated T-cells, cytoplasmic 2 isoform X1 [K17332]
NFATC3 (105491383): nuclear factor of activated T-cells, cytoplasmic 3 isoform X1 [K17333]
NFATC4 (105477874): nuclear factor of activated T-cells, cytoplasmic 4 isoform X1 [K17334]
E2F1 (105496223): transcription factor E2F1 [K17454]
CCNB2 (105489522): G2/mitotic-specific cyclin-B2 isoform X1 [K21770]
ETS2 (105472633): C-ets-2 [K21932]
SMAD3 (105488126): mothers against decapentaplegic homolog 3 isoform X1 [K23605]
ANAPC15 (105468690): anaphase-promoting complex subunit 15 isoform X2 [K25228]
ANAPC16 (105466048): anaphase-promoting complex subunit 16 [K25229]
